KEGG_GMP_SYNTHASE_(GLUTAMINE-HYDROLYSING)
Populus trichocarpa, PlantGSEA

GMP synthase (glutamine-hydrolysing)

Genes (1):
Potri.003G128200
